Phospholipid metabolism in Chlamydia serpentis

Class: Lipid metabolism. Proteins placed by automatic annotation (unreviewed entries).

Member: phosphate acyltransferase (EC 2.3.1.274). Genes: plsX (C10C_0935, A0A2R8FCC1)
  a fatty acyl-[ACP] + phosphate = an acyl phosphate + holo-[ACP] [RHEA:42292]
